Organism: Polaromonas naphthalenivorans CJ2. Proteins placed by automatic annotation (unreviewed entries).

Sub-pathway: 2,5-dioxopentanoate from D-glucarate
Step 1 of 2: glucarate dehydratase (EC 4.2.1.40). Genes: Pnap_1130 (A1VLB8)
  D-glucarate = 5-dehydro-4-deoxy-D-glucarate + H2O [RHEA:14573]

Pathway: D-glucarate degradation (carbohydrate acid metabolism) in Polaromonas naphthalenivorans CJ2.
